GDP-L-fucose biosynthesis via de novo pathway in Novipirellula herctigrandis

Class: Nucleotide-sugar biosynthesis. Proteins placed by automatic annotation (unreviewed entries).

Sub-pathway: GDP-L-fucose from GDP-alpha-D-mannose
Step 2 of 2: GDP-L-fucose synthase (EC 1.1.1.271). Genes: fcl (CA13_49480, A0A5C5ZAC7)
  GDP-beta-L-fucose + NADP(+) = GDP-4-dehydro-alpha-D-rhamnose + NADPH + H(+) [RHEA:18885]
